DTTP biosynthesis in Linnemannia elongata AG-77

Class: Pyrimidine metabolism. Proteins placed by automatic annotation (unreviewed entries).

Member: thymidylate synthase (EC 2.1.1.45). Genes: K457DRAFT_98107 (A0A197JP01)
  dUMP + (6R)-5,10-methylene-5,6,7,8-tetrahydrofolate = 7,8-dihydrofolate + dTMP [RHEA:12104]
